Organism: Betta splendens. Proteins placed by automatic annotation (unreviewed entries).

Sub-pathway: zymosterol from lanosterol
Step 5 of 6: 3beta-hydroxysteroid 3-dehydrogenase (EC 1.1.1.270); 3beta-(or 20alpha)-hydroxysteroid dehydrogenase (EC 1.1.1.210); 17beta-estradiol 17-dehydrogenase (EC 1.1.1.62). Genes: hsd17b7 (A0A6P7L1M3)
  a 3beta-hydroxysteroid + NADP(+) = a 3-oxosteroid + NADPH + H(+) [RHEA:34787]
  3-dehydro-4alpha-methylzymosterol + NADPH + H(+) = 4alpha-methylzymosterol + NADP(+) [RHEA:36379]
  zymosterone + NADPH + H(+) = zymosterol + NADP(+) [RHEA:33459]
  4alpha-methyl-5alpha-cholest-8-en-3-one + NADPH + H(+) = 4alpha-methyl-5alpha-cholest-8-en-3beta-ol + NADP(+) [RHEA:46832]
  5alpha-androstane-3beta,17beta-diol + NADP(+) = 17beta-hydroxy-5alpha-androstan-3-one + NADPH + H(+) [RHEA:16297]
  17beta-estradiol + NADP(+) = estrone + NADPH + H(+) [RHEA:24616]
  5alpha-cholest-8-en-3-one + NADPH + H(+) = 5alpha-cholest-8-en-3beta-ol + NADP(+) [RHEA:46852]
  4alpha-methyl-5alpha-cholest-7-en-3beta-ol + NADP(+) = 4alpha-methyl-5alpha-cholest-7-en-3-one + NADPH + H(+) [RHEA:18409]

Pathway: zymosterol biosynthesis (steroid biosynthesis) in Betta splendens.
